Asparagine biosynthesis in Paludicola MB14-C6

Genome GCF_030908625.1 (Clostridia); 2 of 2 orthologous groups present.

- AsnA, Asparagine synthetase A (COG2502; EC 6.3.1.1): RBG61_RS00725 (WP_307944681.1, 335 aa), RBG61_RS04225 (WP_307946074.1, 337 aa)
- AsnB, Asparagine synthetase B (glutamine-hydrolyzing) (COG0367; EC 6.3.5.4): RBG61_RS06815 (WP_307947069.1, 614 aa)
